Organism: Lutibacter profundi. Proteins placed by automatic annotation (unreviewed entries).

Sub-pathway: N-formimidoyl-L-glutamate from L-histidine
Step 1 of 3: histidine ammonia-lyase (EC 4.3.1.3). Genes: Lupro_04355 (A0A0X8G5N3)
  L-histidine = trans-urocanate + NH4(+) [RHEA:21232]
Step 2 of 3: urocanate hydratase (EC 4.2.1.49). Genes: Lupro_11720 (A0A109RQA7)
  4-imidazolone-5-propanoate = trans-urocanate + H2O [RHEA:13101]
Step 3 of 3: imidazolonepropionase (EC 3.5.2.7). Genes: hutI (Lupro_01120, A0A109RMY5)
  4-imidazolone-5-propanoate + H2O = N-formimidoyl-L-glutamate [RHEA:23660]

Not placed at a step:
Other members. Genes: Lupro_02365 (A0A109RN16)

Pathway: L-histidine degradation into L-glutamate (amino-acid degradation) in Lutibacter profundi.
